Pathway: Taurine and hypotaurine metabolism - Aquisalimonas sp. 2447
KEGG pathway nax00430
Organism: Aquisalimonas sp. 2447 (Prokaryotes > Bacteria > other Gammaproteobacteria > Aquisalimonas)
Genes are placed on KEGG's reference pathway by orthology. The organism may not use every step.
Class: Metabolism > Metabolism of other amino acids

[Phosphate acetyltransferase-acetate kinase pathway, acetyl-CoA => acetate (module M00579, complete in this genome)]
1) Acetyl-CoA <=> Acetyl phosphate. Acetyl-CoA + Orthophosphate <=> CoA + Acetyl phosphate (R00230, EC 2.3.1.8). Catalysed by phosphate acetyltransferase: HC341_17110.
2) Acetyl phosphate <=> Acetate. ATP + Acetate <=> ADP + Acetyl phosphate (R00315, EC 2.7.2.1). Catalysed by acetate kinase: HC341_17105.

[Further reactions]
L-Glutamate => 2-Oxoglutarate. L-Glutamate + NAD+ + H2O <=> 2-Oxoglutarate + Ammonia + NADH + H+ (R00243, EC 1.4.1.2). Catalysed by glutamate dehydrogenase: HC341_00250.
Taurine => 5-L-Glutamyl-taurine. (5-L-Glutamyl)-peptide + Taurine <=> Peptide + 5-L-Glutamyl-taurine (R01687, EC 2.3.2.2). Catalysed by gamma-glutamyltranspeptidase / glutathione hydrolase: ggt (HC341_17465).

[Modules complete in this genome]
Phosphate acetyltransferase-acetate kinase pathway, acetyl-CoA => acetate (M00579)
